Tetrahydrofolate interconversion in Streptomyces sioyaensis

Class: One-carbon metabolism. Proteins placed by automatic annotation (unreviewed entries).

Member: glycine hydroxymethyltransferase (EC 2.1.2.1). Genes: glyA (EST54_29810, A0A4Q1QL57), glyA (EST54_26110, A0A4Q1QNG3), glyA (EST54_26225, A0A4Q1QU70), glyA (EST54_02060, A0A4Q1RBU0)
  (6R)-5,10-methylene-5,6,7,8-tetrahydrofolate + glycine + H2O = (6S)-5,6,7,8-tetrahydrofolate + L-serine [RHEA:15481]
Member: methylenetetrahydrofolate reductase (NADH) (EC 1.5.1.54); methylenetetrahydrofolate reductase [NAD(P)H] (EC 1.5.1.20). Genes: metF (EST54_30625, A0A4Q1QVP0)
  (6S)-5-methyl-5,6,7,8-tetrahydrofolate + NAD(+) = (6R)-5,10-methylene-5,6,7,8-tetrahydrofolate + NADH + H(+) [RHEA:19821]
Member: methenyltetrahydrofolate cyclohydrolase (EC 3.5.4.9); methylenetetrahydrofolate dehydrogenase (NADP(+)) (EC 1.5.1.5). Genes: folD (EST54_16995, A0A4Q1QUP0)
  (6R)-5,10-methenyltetrahydrofolate + H2O = (6R)-10-formyltetrahydrofolate + H(+) [RHEA:23700]
  (6R)-5,10-methylene-5,6,7,8-tetrahydrofolate + NADP(+) = (6R)-5,10-methenyltetrahydrofolate + NADPH [RHEA:22812]
